Organism: Rothia amarae. Proteins placed by automatic annotation (unreviewed entries).

Other members. Genes: efp (IDM48_05935, A0A7H2BH31)

Pathway: polypeptide chain elongation (protein biosynthesis) in Rothia amarae.
